Organism: Caenorhabditis elegans

Inferred computationally, by protein orthology, from the curated human pathway; names of forms and residue numbers follow that pathway's proteins.

Steps (the source gives no order):

1. 12S-HpETE is reduced to 12S-HETE by GPX1/2/4
Inputs: 12S-HpETE + 2 GSH
Outputs: 12S-HETE + GSSG + H2O
Location: cytosol
Enzyme or catalyst: GPX1/2/4, glutathione peroxidase activity (EC 1.11.1.9)
Where:
  GSH = glutathionate(1-)
  GSSG = glutathione disulfide(2-)
  GPX1/2/4 = any of GPX1 tetramer, gpx-7 {L-selenocysteine residue at 73}, GPX2 tetramer
  GPX1 tetramer = complex of 4 gpx-5 {L-selenocysteine residue at 49}
  GPX2 tetramer = complex of 4 Homologues of L-selenocysteine-residue-GPX2
  Homologues of L-selenocysteine-residue-GPX2 = any of gpx-5 {L-selenocysteine residue at 40}, gpx-3 {L-selenocysteine residue at 40}
References, PMID: 11115402, 8428933, 6816802

2. 12R-HpETE is reduced to 12R-HETE by GPX1/2/4
Inputs: 12R-HpETE + 2 GSH
Outputs: 12R-HETE + GSSG + H2O
Location: cytosol
Enzyme or catalyst: GPX1/2/4, glutathione peroxidase activity (EC 1.11.1.9)
References, PMID: 11115402, 8428933, 6816802

Genes (3): gpx-3, gpx-5, gpx-7

Pathway: Synthesis of 12-eicosatetraenoic acid derivatives
Reactome R-CEL-2142712; GO: lipoxygenase pathway (GO:0019372)

Part of: Arachidonate metabolism

References, PMID: 19244215